Organism: Daucus carota

Inferred computationally, by protein orthology, from the curated rice pathway; names of forms and residue numbers follow that pathway's proteins.

Steps (the source gives no order):

Step 1: Expression of XXT1
Outputs: Homologues of XXT1
Location: cell wall
Where:
  Homologues of XXT1 = any of LOC108195902, LOC108200535

Step 2: Expression of EXPA17
Outputs: Homologues of EXPA17
Location: cell wall
Where:
  Homologues of EXPA17 = any of LOC108216969, LOC108208071

Step 3: Expression of FH1
Outputs: Homologues of FH1
Location: plasma membrane
Where:
  Homologues of FH1 = any of LOC108196594, LOC108214499

Step 4: Expression of SNDP1
Outputs: Homologues of SNDP1
Location: plasma membrane
Where:
  Homologues of SNDP1 = any of LOC108226634, LOC108200986

Step 5: Expression of NOX3
Outputs: Homologues of NOX3
Location: plasma membrane
Where:
  Homologues of NOX3 = any of DCAR_015578, LOC108221739

Step 6: Expression of ABIL2
Outputs: Homologues of PP2C-like
Location: cytosol
Where:
  Homologues of PP2C-like = any of LOC108204284, LOC108208967, LOC108195886, LOC108215250, LOC108223640

Step 7: Expression of SAPK10
Outputs: Homologues of SnRK2-like
Location: cytosol
Where:
  Homologues of SnRK2-like = any of LOC108202305, LOC108205083, LOC108196383

Members (18): DCAR_015578, LOC108195886, LOC108195902, LOC108196383, LOC108196594, LOC108200535, LOC108200986, LOC108202305, LOC108204284, LOC108205083, LOC108208071, LOC108208967, LOC108214499, LOC108215250, LOC108216969, LOC108221739, LOC108223640, LOC108226634

These steps make up the pathway: Development of root hair
Plant Reactome R-DCA-9639861; GO: root hair cell development (GO:0080147)

Part of: Root structure development